Thiamine diphosphate biosynthesis in Sinomonas humi

Class: Cofactor biosynthesis. Proteins placed by automatic annotation (unreviewed entries).

Sub-pathway: thiamine phosphate from 4-amino-2-methyl-5-diphosphomethylpyrimidine and 4-methyl-5-(2-phosphoethyl)-thiazole
Step 1 of 1: thiamine phosphate synthase (EC 2.5.1.3). Genes: thiE (LK10_15605, A0A0B2AII1)
  2-(2-carboxy-4-methylthiazol-5-yl)ethyl phosphate + 4-amino-2-methyl-5-(diphosphooxymethyl)pyrimidine + 2 H(+) = thiamine phosphate + CO2 + diphosphate [RHEA:47848]
  4-methyl-5-(2-phosphooxyethyl)-thiazole + 4-amino-2-methyl-5-(diphosphooxymethyl)pyrimidine + H(+) = thiamine phosphate + diphosphate [RHEA:22328]
  2-[(2R,5Z)-2-carboxy-4-methylthiazol-5(2H)-ylidene]ethyl phosphate + 4-amino-2-methyl-5-(diphosphooxymethyl)pyrimidine + 2 H(+) = thiamine phosphate + CO2 + diphosphate [RHEA:47844]

Sub-pathway: thiamine diphosphate from thiamine phosphate
Step 1 of 1: thiamine-phosphate kinase (EC 2.7.4.16). Genes: thiL (LK10_20025, A0A0B2AFM2)
  thiamine phosphate + ATP = thiamine diphosphate + ADP [RHEA:15913]

Not placed at a step:
Member: glycine oxidase (EC 1.4.3.19). Genes: LK10_15610 (A0A0B2AIQ8)
  glycine + O2 + H2O = glyoxylate + H2O2 + NH4(+) [RHEA:11532]
Member: phosphomethylpyrimidine synthase (EC 4.1.99.17). Genes: thiC (LK10_19925, A0A0B2AFA5)
  5-amino-1-(5-phospho-beta-D-ribosyl)imidazole + S-adenosyl-L-methionine = 4-amino-2-methyl-5-(phosphooxymethyl)pyrimidine + CO + 5'-deoxyadenosine + formate + L-methionine + 3 H(+) [RHEA:24840]
Member: thiazole synthase (EC 2.8.1.10). Genes: thiG (LK10_15620, A0A0B2ADG8)
  [ThiS sulfur-carrier protein]-C-terminal-Gly-aminoethanethioate + 2-iminoacetate + 1-deoxy-D-xylulose 5-phosphate = [ThiS sulfur-carrier protein]-C-terminal Gly-Gly + 2-[(2R,5Z)-2-carboxy-4-methylthiazol-5(2H)-ylidene]ethyl phosphate + 2 H2O + H(+) [RHEA:26297]
